Protein lipoylation via endogenous pathway in Phytophthora ramorum

Class: Protein modification. Proteins placed by automatic annotation (unreviewed entries).

Sub-pathway: protein N(6)-(lipoyl)lysine from octanoyl-[acyl-carrier-protein]
Step 2 of 2: lipoyl synthase (EC 2.8.1.8). Genes: Phyra71874 (H3G9W9)
  [[Fe-S] cluster scaffold protein carrying a second [4Fe-4S](2+) cluster] + N(6)-octanoyl-L-lysyl-[protein] + 2 oxidized [2Fe-2S]-[ferredoxin] + 2 S-adenosyl-L-methionine + 4 H(+) = [[Fe-S] cluster scaffold protein] + N(6)-[(R)-dihydrolipoyl]-L-lysyl-[protein] + 4 Fe(3+) + 2 hydrogen sulfide + 2 5'-deoxyadenosine + 2 L-methionine + 2 reduced [2Fe-2S]-[ferredoxin] [RHEA:16585]

Not placed at a step:
Other members. Genes: Phyra95957 (H3HD98)
